Valine, leucine and isoleucine degradation in Microscilla marina ATCC 23134
Subsystem of EMBL GEMs Microscilla marina ATCC 23134, a genome-scale metabolic model of Microscilla marina ATCC 23134. It holds 3 reactions and 1 gene.
The model file names no subsystems; reactions are grouped by the subsystem or pathway that their identifiers have in BiGG, VMH, KEGG or MetaCyc, so a group may be only a fragment of its pathway.

1. 2 Methylprop 2 enoyl CoA  2 Methylbut 2 enoyl CoA (ECOAH9ir), EC 4.2.1.17
   H2O + Trans-2-Methylbut-2-enoyl-CoA <-> (S)-3-Hydroxy-2-methylbutyryl-CoA  (cytosol)
   Genes: WP_002699644.1

2. 3 hydroxyacyl CoA dehydrogenase  2 Methylacetoacetyl CoA (HACD9), EC 1.1.1.35
   Nicotinamide adenine dinucleotide + (S)-3-Hydroxy-2-methylbutyryl-CoA <-> H+ + Nicotinamide adenine dinucleotide - reduced + 2-Methyl-3-acetoacetyl-CoA  (cytosol)

3. 2-Methylacetyl-CoA thiolase (MACCOAT), EC 2.3.1.9
   Coenzyme A + 2-Methyl-3-acetoacetyl-CoA -> Acetyl-CoA + Propanoyl-CoA  (cytosol)